trans-zeatin biosynthesis

Organism: Zea mays Oh7B
Source: MaizeGDB_E2P2_Oh7B E2P2 pathway table (computationally predicted pathway/genome database)

Reaction steps:
1. H+ + prenyl diphosphate + ATP => N6-(Δ2-isopentenyl)-adenosine 5'-triphosphate + diphosphate (EC 2.5.1.112; RXN-4303)
   enzyme: adenylate dimethylallyltransferase (ADP/ATP-dependent), encoded by Zm00038ab159430, Zm00038ab159440, Zm00038ab301730, Zm00038ab369080
2. N6-(Δ2-isopentenyl)-adenosine 5'-triphosphate + dioxygen + a reduced [NADPH-hemoprotein reductase] => trans-zeatin riboside triphosphate + an oxidized [NADPH-hemoprotein reductase] + H2O (EC 1.14.14; RXN-4304)
   no enzyme is linked to this step in the database
3. trans-zeatin riboside triphosphate + H2O => 2 H+ + trans-zeatin riboside diphosphate + phosphate (RXN-4310)
   no enzyme is linked to this step in the database
4. prenyl diphosphate + ADP => N6-(Δ2-isopentenyl)-adenosine 5'-diphosphate + diphosphate (EC 2.5.1.112; RXN-4305)
   no enzyme is linked to this step in the database
5. N6-(Δ2-isopentenyl)-adenosine 5'-diphosphate + dioxygen + a reduced [NADPH-hemoprotein reductase] => trans-zeatin riboside diphosphate + an oxidized [NADPH-hemoprotein reductase] + H2O (EC 1.14.14; RXN-4306)
   no enzyme is linked to this step in the database
6. trans-zeatin riboside diphosphate + H2O => H+ + trans-zeatin riboside monophosphate + phosphate (RXN-4312)
   no enzyme is linked to this step in the database
   follows step 3
7. prenyl diphosphate + AMP => N6-(Δ2-isopentenyl)-adenosine 5'-monophosphate + diphosphate (EC 2.5.1.27; RXN-4307)
   enzyme: adenylate dimethylallyltransferase (AMP-dependent), encoded by Zm00038ab063790, Zm00038ab086570, Zm00038ab097690, Zm00038ab134440, Zm00038ab159430, Zm00038ab159440, Zm00038ab215950, Zm00038ab301730, Zm00038ab310080, Zm00038ab369080
8. N6-(Δ2-isopentenyl)-adenosine 5'-monophosphate + dioxygen + a reduced [NADPH-hemoprotein reductase] => trans-zeatin riboside monophosphate + an oxidized [NADPH-hemoprotein reductase] + H2O (EC 1.14.14; RXN-4308)
   no enzyme is linked to this step in the database
9. trans-zeatin riboside monophosphate + H2O => trans-zeatin + D-ribofuranose 5-phosphate (RXN-4314)
   no enzyme is linked to this step in the database
   follows step 6
10. N6-(Δ2-isopentenyl)-adenosine 5'-monophosphate + H2O => D-ribofuranose 5-phosphate + N6-dimethylallyladenine (EC 3.2.2; RXN-4313)
   no enzyme is linked to this step in the database
   follows step 7
11. N6-dimethylallyladenine + H2O + an oxidized electron carrier => trans-zeatin + a reduced two electron carrier (RXN-4317)
   no enzyme is linked to this step in the database

Genes (10): Zm00038ab159430, Zm00038ab159440, Zm00038ab301730, Zm00038ab369080, Zm00038ab063790, Zm00038ab086570, Zm00038ab097690, Zm00038ab134440, Zm00038ab215950, Zm00038ab310080

Identifier: PWY-2681
Synonyms: trans-cytokinin biosynthesis; AMP-dependent cytokinin biosynthesis
Pathway class: Cytokinin Biosynthesis
Evidence in the reference record: computational

Summary (from the reference record of this pathway):
General Background Cytokinins play important physiological roles in plants, from promotion of cell division, to release of lateral buds from apical dominance or delay of senescence. Although their biological activity, signal transduction and metabolism have long been studied, much remains to be uncovered of their genetics and biosynthesis [PMID 11337393]. The natural cytokinins are adenine derivatives and can be classified by the configuration of their N6-side chain as either isoprenoid or aromatic cytokinins. The most prevalent cytokinins by far are those with an unsaturated isoprenoid side chain, and in particular those with a trans-hydroxylated N6-side chain, such as trans-zeatin and its derivatives. In terms of biological activity, it would seem that, at least in the plant Arabidopsis thaliana, two cytokinin species: trans-zeatin (tZ) and N6-dimethylallyladenine (iP), are considered to be active forms. By contrast, cis-zeatin (cZ) exhibits only low or no activity in this plant. It has been suggested that cis-zeatin might contribute to the synthesis of trans-zeatin through interconversion by a zeatin cis-trans-isomerase [PMID 12231873]. The biosynthesis of cis-zeatin is described in cis-zeatin biosynthesis. Multiple routes have been proposed for the biosynthesis of trans-zeatin. One pathway is described here. A second, tRNA pathway has been proposed based on the discovery that some tRNA molecules contain an isopentenyl adenosine (iPA) residue at the site adjacent to the anticodon [PMID 402938]. The modification is catalyzed by an enzyme that has been identified in various organisms including Escherichia coli [PMID 4346747], Saccharomyces cerevisiae [PMID 4311031], Lactobacillus acidophilus [PMID 809333], Homo sapiens [PMID 11111046] and Zea mays [PMID 342386]. About This Pathway The pathway thought to produce the majority of de novo cytokinins utilizes dimethylallyl diphosphate and AMP, ADP or ATP as substrates, and proceeds via the intermediate N6-(Δ2-isopentenyl)-adenosine 5'-monophosphate. The isopentenyl group of dimethylallyl diphosphate is transferred to the N6 of AMP, ADP or ATP, resulting in the production of N6-(Δ2-isopentenyl)-adenosine 5'-monophosphate, N6-(Δ2-isopentenyl)-adenosine 5'-diphosphate and N6-(Δ2-isopentenyl)-adenosine 5'-triphosphate, respectively. These reactions are catalyzed by a single enzyme, adenylate isopentenyltransferase. In Arabidopsis thaliana seven IPT genes have been identified [PMID 11313355, 11479373, 12734720]. It has been shown that an enzyme encoded by the LOG gene removes the phosphoribosyl group from N6-(Δ2-isopentenyl)-adenosine 5'-monophosphate, producing N6-dimethylallyladenine, which can be converted to the active trans-zeatin by a single hydroxylation reaction [PMID 17287810]. In addition, another hydroxylase in known to act on N6-(Δ2-isopentenyl)-adenosine 5'-monophosphate, N6-(Δ2-isopentenyl)-adenosine 5'-diphosphate and N6-(Δ2-isopentenyl)-adenosine 5'-triphosphate, converting them to trans-zeatin ribosides [PMID 15280363]. Following the removal of the phosphate groups from the di- and tri-phosphate forms, the product, trans-zeatin riboside monophosphate, is converted to the active form by the LOG-encoded phosphoribohydrolase [PMID 17287810]. Two possible sources exist for the prenyl group: the mevalonate pathway (MVA) and the methylerythritol phosphate pathway (MEP). In Arabidopsis thaliana, the plastidic MEP pathway is at the origin of the trans-zeatin species, whereas the cis-zeatin derivatives use the cytosolic MVA pathway [PMID 14726522].
